One subsystem of EMBL GEMs Marinococcus halotolerans DSM 16375, a genome-scale metabolic model of Marinococcus halotolerans DSM 16375: 83 reactions and 49 genes.
The model file names no subsystems; reactions are grouped by the subsystem or pathway that their identifiers have in BiGG, VMH, KEGG or MetaCyc, so a group may be only a fragment of its pathway.

reaction | equation | compartment | EC | gene rule | PMID
Adenylate kinase | AMP + ATP <=> 2 ADP | cytosol | 2.7.4.3 | WP_022794488.1 | -
Adenylate cyclase | ATP => CAMP + Diphosphate | cytosol | 4.6.1.1 | - | -
3',5'-cyclic-nucleotide phosphodiesterase | CAMP + H2O => AMP + H+ | cytosol | 3.1.4.53 | WP_022794430.1 | -
ATP amine hydrolysis (spontaneous) | ATP + H+ + H2O => ITP + Ammonium | cytosol | 3.5.4.18 | none (spontaneous) | -
Nucleoside-triphosphatase (ITP) | H2O + ITP => H+ + IDP + Phosphate | cytosol | 3.6.1.5 | WP_022792729.1 or WP_040881245.1 | -
Nucleoside triphosphate pyrophosphorylase (itp) | H2O + ITP => H+ + IMP + Diphosphate | cytosol | 3.6.1.8 | WP_022793143.1 or WP_027847188.1 | -
5'-nucleotidase (IMP) | H2O + IMP => Inosine + Phosphate | cytosol | 3.1.3.5 | WP_022794148.1 | -
Purine-nucleoside phosphorylase (Inosine) | Inosine + Phosphate <=> Hypoxanthine + Alpha-D-Ribose 1-phosphate | cytosol | 2.4.2.15 | WP_022792320.1 or WP_027847121.1 | -
Hypoxanthine dehydrogenase | H2O + Hypoxanthine + Nicotinamide adenine dinucleotide => H+ + Nicotinamide adenine dinucleotide - reduced + Xanthine | cytosol | 1.17.1.4 | WP_022792442.1 or WP_022792443.1 or WP_022792444.1 or WP_084687248.1 or WP_084687249.1 | -
Purine-nucleoside phosphorylase (Xanthosine) | Phosphate + Xanthosine <=> Alpha-D-Ribose 1-phosphate + Xanthine | cytosol | 2.4.2.1 | WP_022792320.1 or WP_027847121.1 | -
Purine-nucleoside phosphorylase (Adenosine) | Adenosine + Phosphate <=> Adenine + Alpha-D-Ribose 1-phosphate | cytosol | 2.4.2.1 | WP_022792320.1 or WP_027847121.1 | -
Adenine deaminase | Adenine + H+ + H2O => Hypoxanthine + Ammonium | cytosol | 3.5.4.2 | WP_022793705.1 | -
Hypoxanthine phosphoribosyltransferase (Hypoxanthine) | Hypoxanthine + 5-Phospho-alpha-D-ribose 1-diphosphate => IMP + Diphosphate | cytosol | 2.4.2.8 | WP_027847186.1 | -
Purine-nucleoside phosphorylase (Deoxyinosine) | Deoxyinosine + Phosphate <=> 2-Deoxy-D-ribose 1-phosphate + Hypoxanthine | cytosol | 2.4.2.4 | WP_022792320.1 or WP_027847121.1 | -
Deoxyuridine phosphorylase | Deoxyuridine + Phosphate <=> 2-Deoxy-D-ribose 1-phosphate + Uracil | cytosol | 2.4.2.4 | WP_022792319.1 or WP_022792320.1 | -
Purine-nucleoside phosphorylase (Deoxyadenosine) | Deoxyadenosine + Phosphate <=> 2-Deoxy-D-ribose 1-phosphate + Adenine | cytosol | 2.4.2.1 | WP_022792320.1 or WP_027847121.1 | -
Purine-nucleoside phosphorylase (Deoxyguanosine) | Deoxyguanosine + Phosphate <=> 2-Deoxy-D-ribose 1-phosphate + Guanine | cytosol | 2.4.2.4 | WP_022792320.1 or WP_027847121.1 | -
Thymidine phosphorylase | Phosphate + Thymidine <=> 2-Deoxy-D-ribose 1-phosphate + Thymine | cytosol | 2.4.2.4 | WP_022792319.1 | -
Guanine deaminase | Guanine + H+ + H2O => Ammonium + Xanthine | cytosol | 3.5.4.3 | WP_022794643.1 | -
Xanthine dehydrogenase | H2O + Nicotinamide adenine dinucleotide + Xanthine => H+ + Nicotinamide adenine dinucleotide - reduced + Urate | cytosol | 1.17.1.4 | WP_022792442.1 or WP_022792443.1 or WP_022792444.1 or WP_084687248.1 or WP_084687249.1 | -
Xanthine phosphoribosyltransferase | 5-Phospho-alpha-D-ribose 1-diphosphate + Xanthine => Diphosphate + Xanthosine 5'-phosphate | cytosol | 2.4.2.8 | WP_022792870.1 | -
5'-nucleotidase (XMP) | H2O + Xanthosine 5'-phosphate => Phosphate + Xanthosine | cytosol | 3.1.3.5 | WP_022794148.1 | -
Guanine phosphoribosyltransferase | Guanine + 5-Phospho-alpha-D-ribose 1-diphosphate => GMP + Diphosphate | cytosol | 2.4.2.8 | WP_022793800.1 or WP_027847186.1 | -
Guanylate kinase (GMP:ATP) | ATP + GMP <=> ADP + GDP | cytosol | 2.7.4.8 | WP_022792720.1 | -
5'-nucleotidase (GMP) | GMP + H2O => Guanosine + Phosphate | cytosol | 3.1.3.5 | WP_022794148.1 | -
Purine-nucleoside phosphorylase (Guanosine) | Guanosine + Phosphate <=> Guanine + Alpha-D-Ribose 1-phosphate | cytosol | 2.4.2.15 | WP_022792320.1 or WP_027847121.1 | -
Pyrimidine-nucleoside phosphorylase (uracil) | Phosphate + Uridine <=> Alpha-D-Ribose 1-phosphate + Uracil | cytosol | 2.4.2.3 | WP_022792319.1 | -
Uracil phosphoribosyltransferase | 5-Phospho-alpha-D-ribose 1-diphosphate + Uracil => Diphosphate + UMP | cytosol | 2.4.2.9 | WP_022794578.1 or WP_027847172.1 | -
5'-nucleotidase (UMP) | H2O + UMP => Phosphate + Uridine | cytosol | 3.1.3.5 | WP_022792194.1 or WP_022793623.1 or WP_022794148.1 | -
UMP kinase | ATP + UMP <=> ADP + UDP | cytosol | 2.7.4.4 | WP_022792284.1 or WP_022792797.1 | -
Adenine phosphoribosyltransferase | Adenine + 5-Phospho-alpha-D-ribose 1-diphosphate => AMP + Diphosphate | cytosol | 2.4.2.8 | WP_022793800.1 | -
Cytidylate kinase (CMP) | ATP + CMP <=> ADP + CDP | cytosol | 2.7.4.25 | WP_022792284.1 | -
Nucleoside-diphosphate kinase (ATP:CDP) | ATP + CDP <=> ADP + CTP | cytosol | 2.7.4.6 | WP_022792270.1 | -
Nucleoside-triphosphatase (CTP) | CTP + H2O => CDP + H+ + Phosphate | cytosol | 3.6.1.5 | WP_022792729.1 | -
Ribonucleoside-diphosphate reductase (CDP) | CDP + Reduced thioredoxin => DCDP + H2O + Oxidized thioredoxin | cytosol | 1.17.4.1 | WP_022794304.1 or (WP_022793905.1 and WP_022793907.1 and WP_051143857.1) | -
Cytidylate kinase (dCMP) | ATP + DCMP <=> ADP + DCDP | cytosol | 2.7.4.25 | WP_022792284.1 | -
Nucleoside-diphosphate kinase (ATP:dCDP) | ATP + DCDP <=> ADP + DCTP | cytosol | 2.7.4.6 | WP_022792270.1 | -
DCTP deaminase | DCTP + H+ + H2O => DUTP + Ammonium | cytosol | 3.5.4.13 | WP_022793200.1 | -
DUTP diphosphatase | DUTP + H2O => DUMP + H+ + Diphosphate | cytosol | 3.6.1.23 | WP_022793877.1 | -
5'-nucleotidase (dUMP) | DUMP + H2O => Deoxyuridine + Phosphate | cytosol | 3.1.3.89 | WP_022792194.1 or WP_022793623.1 | -
Deoxyuridine kinase (ATP:Deoxyuridine) | ATP + Deoxyuridine => ADP + DUMP + H+ | cytosol | 2.7.1.21 | WP_022794588.1 | -
Thymidylate synthase | DUMP + 5,10-Methylenetetrahydrofolate => 7,8-Dihydrofolate + DTMP | cytosol | 2.1.1.45 | WP_022793938.1 | -
DTMP kinase | ATP + DTMP <=> ADP + DTDP | cytosol | 2.7.4.9 | WP_022792891.1 | -
Nucleoside-diphosphate kinase (ATP:dTDP) | ATP + DTDP <=> ADP + DTTP | cytosol | 2.7.4.6 | WP_022792270.1 | -
Nucleoside triphosphate pyrophosphorylase (dttp) | DTTP + H2O => DTMP + H+ + Diphosphate | cytosol | 3.6.1.19 | WP_022793877.1 or WP_027847188.1 | -
5'-nucleotidase (dTMP) | DTMP + H2O => Phosphate + Thymidine | cytosol | 3.1.3.89 | WP_022792194.1 or WP_022793623.1 | -
Thymidine kinase (ATP:thymidine) | ATP + Thymidine => ADP + DTMP + H+ | cytosol | 2.7.1.21 | WP_022794588.1 | -
Uridylate kinase (dUMP) | ATP + DUMP <=> ADP + DUDP | cytosol | 2.7.4.9 | WP_022792284.1 or WP_022792797.1 or WP_022792891.1 | -
Nucleoside-diphosphate kinase (ATP:dUDP) | ATP + DUDP <=> ADP + DUTP | cytosol | 2.7.4.6 | WP_022792270.1 | -
Nucleoside triphosphate pyrophosphorylase (dctp) | DCTP + H2O => DCMP + H+ + Diphosphate | cytosol | 3.6.1.65 | WP_022793877.1 or WP_027847188.1 | -
Nucleoside triphosphate pyrophosphorylase (ctp) | CTP + H2O => CMP + H+ + Diphosphate | cytosol | 3.6.1.8 | WP_027847188.1 | -
Ribonucleoside triphosphate reductase  CTP | CTP + Reduced thioredoxin => DCTP + H2O + Oxidized thioredoxin | cytosol | 1.17.4.2 | WP_022793910.1 | -
Deoxycytidine deaminase | Deoxycytidine + H+ + H2O => Deoxyuridine + Ammonium | cytosol | 3.5.4.5 | WP_027847461.1 | -
Diguanylate cyclase | 2 GTP => 2 Diphosphate + Cyclic diguanosine monophosphate | cytosol | - | WP_022792386.1 or WP_022792387.1 or WP_022793209.1 or WP_022793654.1 or WP_022794596.1 or WP_022795101.1 or WP_084687279.1 | -
GTP amine hydrolysis (spontaneous) | GTP + H+ + H2O => Ammonium + XTP | cytosol | - | none (spontaneous) | -
Nucleoside triphosphate pyrophosphorylase (xtp) | H2O + XTP => H+ + Diphosphate + Xanthosine 5'-phosphate | cytosol | 3.6.1.66 | WP_022793143.1 | -
Linear diguanylate phosphodiesterase | H2O + 5-Phosphoguanylyl(3->5)guanosine => 2 GMP + H+ | cytosol | - | - | -
Nucleoside-diphosphate kinase (ATP:GDP) | ATP + GDP <=> ADP + GTP | cytosol | 2.7.4.6 | WP_022792270.1 | -
Nucleoside-diphosphate kinase (ATP:UDP) | ATP + UDP <=> ADP + UTP | cytosol | 2.7.4.6 | WP_022792270.1 | -
Nucleoside triphosphate pyrophosphorylase (utp) | H2O + UTP => H+ + Diphosphate + UMP | cytosol | 3.6.1.8 | WP_027847188.1 | -
Ribonucleoside triphosphate reductase  UTP | Reduced thioredoxin + UTP => DUTP + H2O + Oxidized thioredoxin | cytosol | 1.17.4.2 | WP_022793910.1 | -
Nicotinate-nucleotide adenylyltransferase | ATP + H+ + Nicotinate D-ribonucleotide <=> Deamino-NAD+ + Diphosphate | cytosol | 2.7.7.18 | WP_027847303.1 | -
5'-nucleotidase (CMP) | CMP + H2O => Cytidine + Phosphate | cytosol | 3.1.3.91 | WP_022794148.1 | -
Cytidine deaminase | Cytidine + H+ + H2O => Ammonium + Uridine | cytosol | 3.5.4.5 | WP_027847461.1 | -
5'-nucleotidase (AMP) | AMP + H2O => Adenosine + Phosphate | cytosol | 3.1.3.5 | WP_022794148.1 | -
Adenosine kinase | Adenosine + ATP => ADP + AMP + H+ | cytosol | 2.7.1.74 | WP_022794233.1 | -
Nucleoside-triphosphatase (GTP) | GTP + H2O => GDP + H+ + Phosphate | cytosol | 3.6.5.6 | WP_022792729.1 | -
Nucleoside triphosphate pyrophosphorylase (gtp) | GTP + H2O => GMP + H+ + Diphosphate | cytosol | 3.6.1.8 | WP_027847188.1 | -
Nucleoside triphosphate pyrophosphorylase (atp) | ATP + H2O => AMP + H+ + Diphosphate | cytosol | 3.6.1.8 | WP_027847188.1 | -
Ribonucleoside-diphosphate reductase (ADP) | ADP + Reduced thioredoxin => DADP + H2O + Oxidized thioredoxin | cytosol | 1.17.4.1 | WP_022794304.1 or (WP_022793905.1 and WP_022793907.1 and WP_051143857.1) | -
Deoxyadenylate kinase | ATP + DAMP <=> ADP + DADP | cytosol | 2.7.4.3 | WP_022792247.1 or WP_022794488.1 | -
Nucleoside-diphosphate kinase (ATP:dADP) | ATP + DADP <=> ADP + DATP | cytosol | 2.7.4.6 | WP_022792270.1 | -
DATP amine hydrolysis (spontaneous) | DATP + H+ + H2O => DITP + Ammonium | cytosol | - | none (spontaneous) | -
Nucleoside triphosphate pyrophosphorylase (ditp) | DITP + H2O => DIMP + H+ + Diphosphate | cytosol | 3.6.1.66 | WP_022793143.1 or WP_027847188.1 | -
5'-nucleotidase (dIMP) | DIMP + H2O => Deoxyinosine + Phosphate | cytosol | - | - | -
Nucleoside triphosphate pyrophosphorylase (datp) | DATP + H2O => DAMP + H+ + Diphosphate | cytosol | 3.6.1.19 | WP_027847188.1 | -
Ribonucleoside-diphosphate reductase (GDP) | GDP + Reduced thioredoxin => DGDP + H2O + Oxidized thioredoxin | cytosol | 1.17.4.1 | WP_022794304.1 or (WP_022793905.1 and WP_022793907.1 and WP_051143857.1) | -
Deoxyguanylate kinase (dGMP:ATP) | ATP + DGMP <=> ADP + DGDP | cytosol | 2.7.4.8 | WP_022792720.1 | -
Nucleoside-diphosphate kinase (ATP:dGDP) | ATP + DGDP <=> ADP + DGTP | cytosol | 2.7.4.6 | WP_022792270.1 | -
Nucleoside triphosphate pyrophosphorylase (dgtp) | DGTP + H2O => DGMP + H+ + Diphosphate | cytosol | 3.6.1.19 | WP_027847188.1 | -
Ribonucleoside-diphosphate reductase (UDP) | Reduced thioredoxin + UDP => DUDP + H2O + Oxidized thioredoxin | cytosol | 1.17.4.1 | WP_022794304.1 or (WP_022793905.1 and WP_022793907.1 and WP_051143857.1) | -
Ribonucleoside triphosphate reductase  ATP | ATP + Reduced thioredoxin => DATP + H2O + Oxidized thioredoxin | cytosol | 1.17.4.2 | WP_022793910.1 | -
Ribonucleoside triphosphate reductase  GTP | GTP + Reduced thioredoxin => DGTP + H2O + Oxidized thioredoxin | cytosol | 1.17.4.2 | WP_022793910.1 | -

Subsystem: Nucleotide Salvage Pathway